L-phenylalanine degradation in Daphnia pulex

Class: Amino-acid degradation. Proteins placed by automatic annotation (unreviewed entries).

Sub-pathway: acetoacetate and fumarate from L-phenylalanine
Step 1 of 6: phenylalanine 4-monooxygenase (EC 1.14.16.1). Genes: DAPPUDRAFT_220530 (E9FTL2)
  (6R)-L-erythro-5,6,7,8-tetrahydrobiopterin + L-phenylalanine + O2 = (4aS,6R)-4a-hydroxy-L-erythro-5,6,7,8-tetrahydrobiopterin + L-tyrosine [RHEA:20273]
Step 2 of 6: tyrosine transaminase (EC 2.6.1.5); aromatic-amino-acid transaminase (EC 2.6.1.57). Genes: DAPPUDRAFT_306563 (E9FYX4)
  L-tyrosine + 2-oxoglutarate = 3-(4-hydroxyphenyl)pyruvate + L-glutamate [RHEA:15093]
Step 4 of 6: homogentisate 1,2-dioxygenase (EC 1.13.11.5). Genes: DAPPUDRAFT_307928 (E9H4W6)
  homogentisate + O2 = 4-maleylacetoacetate + H(+) [RHEA:15449]
Step 5 of 6: maleylacetoacetate isomerase (EC 5.2.1.2). Genes: DAPPUDRAFT_15523 (E9H7I2), A0A7G9KWC0
  4-maleylacetoacetate = 4-fumarylacetoacetate [RHEA:14817]
Step 6 of 6: fumarylacetoacetase (EC 3.7.1.2). Genes: DAPPUDRAFT_206552 (E9FUV4), DAPPUDRAFT_309296 (E9HZI2)
  4-fumarylacetoacetate + H2O = acetoacetate + fumarate + H(+) [RHEA:10244]
